# Nutrient uptake > nitrogen assimilation > nitrate uptake system > regulatory factor (NRT3)

Organism: Zoysia japonica ssp. nagirizaki
Source: MapMan bin assignment (PLAZA 5.0)

Genes assigned to this bin (2):
- Zjn_sc00017.1.g01610.1.am.mk
- Zjn_sc00037.1.g02540.1.am.mk

Identifier: 25.1.2.6
Parent bin: Nutrient uptake > nitrogen assimilation > nitrate uptake system
